# Protein homeostasis > ubiquitin-proteasome system > N-degron pathways > Arg/N-degron pathway > Arg/N-recognin activities

Organism: Coffea canephora
Source: MapMan bin assignment (PLAZA 5.0)

Protein homeostasis > ubiquitin-proteasome system > N-degron pathways > Arg/N-degron pathway > Arg/N-recognin activities > type-I-residues E3 ubiquitin ligase (PRT6) (1):
- Cc06_g02620

Protein homeostasis > ubiquitin-proteasome system > N-degron pathways > Arg/N-degron pathway > Arg/N-recognin activities > type-II-residues E3 ubiquitin ligase (PRT1) (2):
Cc01_g17090, Cc01_g17080

Identifier: 19.2.1.2.2
Parent bin: Protein homeostasis > ubiquitin-proteasome system > N-degron pathways > Arg/N-degron pathway
Child terms with annotated genes: Protein homeostasis > ubiquitin-proteasome system > N-degron pathways > Arg/N-degron pathway > Arg/N-recognin activities > type-I-residues E3 ubiquitin ligase (PRT6) (1); Protein homeostasis > ubiquitin-proteasome system > N-degron pathways > Arg/N-degron pathway > Arg/N-recognin activities > type-II-residues E3 ubiquitin ligase (PRT1) (2)
